RNA processing > RNA modification > mRNA methylation > adenosine N6-methylation
Fragaria vesca, MapMan bin assignment (PLAZA 5.0)

Identifier: 16.5.8.1
Parent bin: RNA processing > RNA modification > mRNA methylation
Child terms with annotated genes: RNA processing > RNA modification > mRNA methylation > adenosine N6-methylation > adenosine N6-methyltransferase complex (4); RNA processing > RNA modification > mRNA methylation > adenosine N6-methylation > E3 ubiquitin ligase (HAKAI) (1)

RNA processing > RNA modification > mRNA methylation > adenosine N6-methylation > adenosine N6-methyltransferase complex (4):
FvH4_1g22240, FvH4_5g05840, FvH4_5g11050, FvH4_6g20410

RNA processing > RNA modification > mRNA methylation > adenosine N6-methylation > E3 ubiquitin ligase (HAKAI) (1):
FvH4_6g12190
